Organism: Neobittarella massiliensis (ex Bilen et al. 2018). Proteins placed by automatic annotation (unreviewed entries).

Sub-pathway: UMP from uridine
Step 1 of 1: uridine/cytidine kinase (EC 2.7.1.48). Genes: udk (H8K20_05555, A0A8J6ILT0)
  cytidine + ATP = CMP + ADP + H(+) [RHEA:24674]
  uridine + ATP = UMP + ADP + H(+) [RHEA:16825]

Sub-pathway: uracil from uridine (phosphorylase route)
Step 1 of 1: uridine phosphorylase (EC 2.4.2.3); pyrimidine-nucleoside phosphorylase (EC 2.4.2.2). Genes: udp (H8K20_10945, A0A8J6IQS1)
  uridine + phosphate = alpha-D-ribose 1-phosphate + uracil [RHEA:24388]

Sub-pathway: UMP from uracil
Step 1 of 1: uracil phosphoribosyltransferase (EC 2.4.2.9). Genes: upp (H8K20_02445, A0A8J6LY52)
  UMP + diphosphate = 5-phospho-alpha-D-ribose 1-diphosphate + uracil [RHEA:13017]

Pathway: UMP biosynthesis via salvage pathway (pyrimidine metabolism) in Neobittarella massiliensis (ex Bilen et al. 2018).
